Beta-alanine biosynthesis in Heterostelium album PN500

Class: Amino-acid biosynthesis. Proteins placed by automatic annotation (unreviewed entries).

Other members. Genes: pyd1 (PPL_04638, D3B847)
